Pathway: Mismatch repair - Thermomonas brevis
KEGG pathway tbv03430
Organism: Thermomonas brevis (Prokaryotes > Bacteria > other Gammaproteobacteria > Thermomonas)
Genes are placed on KEGG's reference pathway by orthology. The organism may not use every step.
Class: Genetic Information Processing > Replication and repair

[Genes]
- mutS (H9L17_14190): DNA mismatch repair protein MutS [K03555]
- mutL (H9L17_03585): DNA mismatch repair endonuclease MutL [K03572]
- uvrD (H9L17_07325): DNA helicase II [K03657; EC 5.6.2.4]
- H9L17_09580: ATP-dependent helicase [K03657; EC 5.6.2.4]
- sbcB (H9L17_00130): exodeoxyribonuclease I [K01141; EC 3.1.11.1]
- H9L17_02705: exodeoxyribonuclease VII large subunit [K03601; EC 3.1.11.6]
- H9L17_13005: exodeoxyribonuclease VII small subunit [K03602; EC 3.1.11.6]
- recJ (H9L17_00215): single-stranded-DNA-specific exonuclease RecJ [K07462; EC 3.1.-.-]
- ssb (H9L17_12640): single-stranded DNA-binding protein [K03111]
- dnaE (H9L17_13020): DNA polymerase III subunit alpha [K02337; EC 2.7.7.7]
- dnaN (H9L17_08405): DNA polymerase III subunit beta [K02338; EC 2.7.7.7]
- dnaX (H9L17_04470): DNA polymerase III subunit gamma/tau [K02343; EC 2.7.7.7]
- H9L17_03925: DNA polymerase III subunit delta [K02340; EC 2.7.7.7]
- H9L17_04355: DNA polymerase III subunit delta' [K02341; EC 2.7.7.7]
- dnaQ (H9L17_04595): DNA polymerase III subunit epsilon [K02342; EC 2.7.7.7]
- H9L17_10415: DNA polymerase III subunit chi [K02339; EC 2.7.7.7]
- ligA (H9L17_01600): NAD-dependent DNA ligase LigA [K01972; EC 6.5.1.2]
